beta-Lactam resistance - Maridesulfovibrio salexigens
KEGG pathway dsa01501
Organism: Maridesulfovibrio salexigens (Prokaryotes > Bacteria > Thermodesulfobacteriota > Maridesulfovibrio)
Derived from the reference map by orthology, which does not show that the pathway is active here.
Class: Human Diseases > Drug resistance: antimicrobial

Interactions and regulation (reference wiring, genes placed by orthology)
Key: -> activation, -| inhibition, => induced expression, =| repressed expression, --- binding, -+- dissociation, ..> indirect effect, -/- lost interaction, ... state change.
Desal_3073 [oxa] -| beta-Lactam antibiotics
beta-Lactam antibiotics -| Desal_2168 [mrcA]; Desal_3462 [mrdA]; Desal_0697 [ftsI]; the complex of Desal_0546 [acrB]/Desal_1096 [acrB]/Desal_3289 [acrB] + Desal_0545 [acrA]/Desal_1095 [acrA]/Desal_3290 [acrA] + Desal_2621 [tolC]/Desal_3533 [tolC]

Genes
Desal_1089: glycoside hydrolase family 3 domain protein [K01207; EC 3.2.1.52]
Desal_0545: efflux transporter, RND family, MFP subunit [K03585]
Desal_1095: efflux transporter, RND family, MFP subunit [K03585]
Desal_3290: efflux transporter, RND family, MFP subunit [K03585]
Desal_0546: acriflavin resistance protein [K18138]
Desal_1096: acriflavin resistance protein [K18138]
Desal_3289: transporter, hydrophobe/amphiphile efflux-1 (HAE1) family [K18138]
Desal_2621: outer membrane efflux protein [K12340]
Desal_3533: outer membrane efflux protein [K12340]
Desal_2168: penicillin-binding protein, 1A family [K05366; EC 2.4.99.28, 3.4.16.4]
Desal_3462: penicillin-binding protein 2 [K05515; EC 3.4.16.4]
Desal_0697: Peptidoglycan glycosyltransferase [K03587; EC 3.4.16.4]
Desal_3073: Beta-lactamase [K17838; EC 3.5.2.6]
[EC:3.5.2.6]
